Organism: Arabidopsis thaliana

Receptors in cell-cell communication lists:
1. AT1G16260: listed by PlantPhoneDB; from orthologs
2. AT1G17910: listed by PlantPhoneDB; from orthologs
3. AT1G19390: listed by PlantPhoneDB; from orthologs
4. AT1G25390: listed by PlantPhoneDB; from orthologs
5. AT1G69730: listed by PlantPhoneDB; from orthologs
6. AT1G69910: listed by PlantPhoneDB; from orthologs
7. AT2G23450: listed by PlantPhoneDB; from orthologs
8. AT3G25490: listed by PlantPhoneDB; from orthologs
9. AT3G53840: listed by PlantPhoneDB; from orthologs
10. AT4G31100: listed by PlantPhoneDB; from orthologs
11. AT4G31110: listed by PlantPhoneDB; from orthologs
12. AT5G02070: listed by PlantPhoneDB; from orthologs
13. AT5G66790: listed by PlantPhoneDB; from orthologs
14. RFO1: listed by PlantPhoneDB; from orthologs
15. WAK1 (Wall-associated receptor kinase 1): listed by PlantPhoneDB; from orthologs
16. WAK2 (Wall-associated receptor kinase 2): listed by PlantPhoneDB; from orthologs
17. WAK3 (Wall-associated receptor kinase 3): listed by PlantPhoneDB; from orthologs
18. WAK4 (Wall-associated receptor kinase 4): listed by PlantPhoneDB; from orthologs
19. WAK5 (Wall-associated receptor kinase 5): listed by PlantPhoneDB; from orthologs
20. WAKL1 (Wall-associated receptor kinase-like 1): listed by PlantPhoneDB; from orthologs
21. WAKL10 (Wall-associated receptor kinase-like 10): listed by PlantPhoneDB; from orthologs
22. WAKL2 (Wall-associated receptor kinase-like 2): listed by PlantPhoneDB; from orthologs
23. WAKL3 (Wall-associated receptor kinase-like 3): listed by PlantPhoneDB; from orthologs
24. WAKL4 (Wall-associated receptor kinase-like 4): listed by PlantPhoneDB; from orthologs
25. WAKL5 (Wall-associated receptor kinase-like 5): listed by PlantPhoneDB; from orthologs
26. WAKL6 (Wall-associated receptor kinase-like 6): listed by PlantPhoneDB; from orthologs

Ligand: GSTF2
Protein name: Glutathione S-transferase F2